Drug metabolism - other enzymes in unclassified Lachnospiraceae (metagenomic species pangenome msp_1077)
Subsystem of Gut microbiome atlas model msp_1077, a genome-scale metabolic model of unclassified Lachnospiraceae (metagenomic species pangenome msp_1077). It holds 10 reactions.
The model file names no subsystems; reactions are grouped by the subsystem or pathway that their identifiers have in BiGG, VMH, KEGG or MetaCyc, so a group may be only a fragment of its pathway.

- NH3 + Doxifluridine → H2O + H+ + 5'-Deoxy-5-fluorocytidine in the cytosol. 5'-deoxy-5-fluorocytidine aminohydrolase (EC 3.5.4.5), no gene assigned.
- Phosphate + H+ + Doxifluridine ⇌ 5-FU + 5-Deoxyribose-1-phosphate in the cytosol. 5'-deoxy-5-fluorouridine:phosphate deoxy-alpha-D-ribosyltransferase (EC 2.4.2.4), no gene assigned.
- deoxyribose-1-phosphate + 5-FU ⇌ Phosphate + H+ + Floxuridine in the cytosol. 5-fluorodeoxyuridine:phosphate deoxy-alpha-D-ribosyltransferase (EC 2.4.2.4), no gene assigned.
- ATP + 5-Fluorouridine ⇌ ADP + 5-Fluorouridine monophosphate in the cytosol. ATP:5-fluorouridine 5'-phosphotransferase (EC 2.7.1.48), no gene assigned.
- PRPP + Mercaptopurine ⇌ PPi + 6-Thioinosine 5'-monophosphate in the cytosol. 6-thioinosine 5'-monophosphate:diphosphate (EC 2.4.2.8), no gene assigned.
- H2O + NAD + 6-Thioinosine 5'-monophosphate ⇌ NADH + H+ + 6-Thioxanthine 5'-monophosphate in the cytosol. 6-thioinosine 5'-monophosphate:NAD+ oxidoreductase (EC 1.1.1.205), no gene assigned.
- PRPP + 6-Methylmercaptopurine → PPi + 6-Methylthioinosine-5'-monophosphate in the cytosol. 6-methylthiopurine 5'-monophosphate ribonucleotide:diphosphate (EC 2.4.2.8), no gene assigned.
- PRPP + Thioguanine ⇌ PPi + 6-Thioguanosine monophosphate in the cytosol. 6-thioguanosine monophosphate:diphosphate (EC 2.4.2.8), no gene assigned.
- PPi + AMP + L-Glutamate + H+ + 6-Thioguanosine monophosphate → H2O + ATP + L-Glutamine + 6-Thioxanthine 5'-monophosphate in the cytosol. 6-thioxanthine 5'-monophosphate:L-glutamine amido-ligase (EC 6.3.5.2), no gene assigned.
- H2O + SN-38G → Glucuronate + SN-38 in the cytosol. SN38 glucuronide glucuronosohydrolase (EC 3.2.1.31), no gene assigned.